MapMan bin: Protein biosynthesis > organelle machinery > translation termination > peptide chain release factor (PrfB)
Species: Marchantia polymorpha
Database: MapMan bin assignment (MapMan store resource 538)
Identifier: 17.6.5.2
Parent bin: Protein biosynthesis > organelle machinery > translation termination

Genes assigned to this bin (2):
- mapoly0011s0200
- mapoly0009s0190
